2758443.3 (emmamglass/ProbioticsAndWomensHealth): Pyruvate metabolism
Organism: Mixta mediterraneensis
18 reactions and 31 genes.
The model file names no subsystems; reactions are grouped by the subsystem or pathway that their identifiers have in BiGG, VMH, KEGG or MetaCyc, so a group may be only a fragment of its pathway.
Identifiers like pva:Pvag_0753 are KEGG genes, often of other species, which seem to stand in for this genome's matching genes.

1. Glyoxalase Ii (rxn33079_c), EC 3.1.2.6
   (R)-S-Lactoylglutathione + H2O ⇌ GSH + D-Lactate + H+  (cytosol)
   Genes: pva:Pvag_0753 or amah:DLM_0435 or adi:B5T_00412 or roc:HF520_14930 or pstw:DSJ_19375

2. (R)-S-Lactoylglutathione methylglyoxal-lyase (isomerizing) (rxn38132_c), EC 4.4.1.5
   (R)-S-Lactoylglutathione ⇌ 2-Oxopropanal + GSH  (cytosol)
   Genes: pstw:DSJ_13065 or con:TQ29_03970 or aac:Aaci_1428

3. Aldehyde Dehydrogenase (rxn38862_c), EC 1.2.1.22, 1.2.1.23, 1.2.1.3
   H2O + NAD + 2-Oxopropanal ⇌ NADH + Pyruvate + 2 H+  (cytosol)
   Genes: kln:LH22_12495

4. NTP:pyruvate O2-phosphotransferase (rxn01667_c), EC 2.7.1.40
   NTP + Pyruvate ⇌ NDP + Phosphoenolpyruvate + H+  (cytosol)
   Genes: pey:EE896_08190 or pagg:AL522_13075

5. Phosphoenolpyruvate Carboxylase (rxn32421_c), EC 4.1.1.31
   H2O + CO2 + Phosphoenolpyruvate ⇌ Phosphate + Oxaloacetate + H+  (cytosol)
   Genes: pstw:DSJ_02755 or pva:Pvag_3136

6. (S)-Malate:(acceptor) oxidoreductase (rxn00935_c), EC 1.1.5.4
   L-Malate + FAD ⇌ Oxaloacetate + FADH2  (cytosol)
   Genes: palh:B1H58_17585 or pagc:BEE12_05940

7. Pyruvate:Ubiquinone Oxidoreductase (rxn02253_c), EC 1.2.5.1
   Ferricytochrome b1 + H2O + Pyruvate ⇌ Ferrocytochrome b1 + Acetate + CO2 + 2 H+  (cytosol)
   Genes: pagc:BEE12_13340 or pey:EE896_07360

8. ATP:acetate adenylyltransferase (rxn32413_c), EC 6.2.1.1
   ATP + Acetate → Acetyl adenylate + PPi  (cytosol)
   Genes: pva:Pvag_3549

9. Acetyl Adenylate:Coa Acetyltransferase (rxn33484_c), EC 6.2.1.1
   CoA + Acetyl adenylate ⇌ AMP + Acetyl-CoA + H+  (cytosol)
   Genes: pva:Pvag_3549

10. Pyruvate Formate Lyase (rxn34258_c), EC 2.3.1.54
   CoA + Pyruvate ⇌ Acetyl-CoA + Formate  (cytosol)
   Genes: pey:EE896_12935 or vfi:VF_1590

11. D-Lactate Dehydrogenase (rxn34235_c), EC 1.1.1.28
   NAD + D-Lactate ⇌ NADH + Pyruvate + H+  (cytosol)
   Genes: pagg:AL522_10430 or pagc:BEE12_17155

12. L-Lactate Dehydrogenase (Ferricytochrome) (rxn35452_c), EC 1.1.2.3
   2 Cytochrome c3+ + L-Lactate ⇌ Pyruvate + 2 H+ + 2 Cytochrome c2+  (cytosol)
   Genes: kln:LH22_17965 or spiu:SPICUR_03650

13. Malate Dehydrogenase (Oxaloacetate Decarboxylating) (Nadp+) (rxn27983_c), EC 1.1.1.40
   NADP + L-Malate ⇌ NADPH + CO2 + Pyruvate  (cytosol)
   Genes: psts:E05_25690 or pao:Pat9b_2854

14. ATP:pyruvate, water phosphotransferase (rxn33266_c), EC 2.7.9.2
   H2O + ATP + Pyruvate → Phosphate + AMP + Phosphoenolpyruvate + 3 H+  (cytosol)
   Genes: pao:Pat9b_1660 or psts:E05_12450

15. 'malic' enzyme (rxn37872_c), EC 1.1.1.38, 1.1.1.39
   NAD + L-Malate ⇌ NADH + CO2 + Pyruvate  (cytosol)
   Genes: pagc:BEE12_00705

16. D-Lactaldehyde Dehydrogenase (rxn33207_c), EC 1.1.1.21, 1.1.1.78, 1.1.1.79
   D-Lactaldehyde + NAD ⇌ NADH + H+ + 2-Oxopropanal  (cytosol)
   Genes: pva:Pvag_1013

17. Acylphosphatase (rxn34196_c), EC 3.6.1.7
   H2O + Acetylphosphate → Phosphate + Acetate + H+  (cytosol)
   Genes: pagc:BEE12_13715

18. (S)-lactaldehyde:NAD+ oxidoreductase (rxn30087_c), EC 1.2.1.-, 1.2.1.21, 1.2.1.22
   H2O + NAD + L-Lactaldehyde ⇌ L-Lactate + NADH + 2 H+  (cytosol)
   Genes: kln:LH22_12495

Genes: pey:EE896_08190, pagg:AL522_13075, pva:Pvag_0753, amah:DLM_0435, adi:B5T_00412, roc:HF520_14930, pstw:DSJ_19375, pagc:BEE12_13340, pey:EE896_07360, pstw:DSJ_13065, con:TQ29_03970, aac:Aaci_1428, pagc:BEE12_13715, kln:LH22_12495, palh:B1H58_17585, pagc:BEE12_05940, pagg:AL522_10430, pagc:BEE12_17155, kln:LH22_17965, spiu:SPICUR_03650, pstw:DSJ_02755, pva:Pvag_3136, pey:EE896_12935, vfi:VF_1590, psts:E05_25690, pao:Pat9b_2854, pao:Pat9b_1660, psts:E05_12450, pva:Pvag_3549, pagc:BEE12_00705, pva:Pvag_1013